Protoporphyrin-IX biosynthesis in Fasciola hepatica

Class: Porphyrin-containing compound metabolism. Proteins placed by automatic annotation (unreviewed entries).

Sub-pathway: 5-aminolevulinate from glycine
Step 1 of 1: 5-aminolevulinate synthase (EC 2.3.1.37). Genes: D915_006603 (A0A4E0RML2)
  succinyl-CoA + glycine + H(+) = 5-aminolevulinate + CO2 + CoA [RHEA:12921]

Sub-pathway: coproporphyrinogen-III from 5-aminolevulinate
Step 1 of 4: porphobilinogen synthase (EC 4.2.1.24). Genes: D915_004091 (A0A4E0RZV5)
  2 5-aminolevulinate = porphobilinogen + 2 H2O + H(+) [RHEA:24064]
Step 4 of 4: uroporphyrinogen decarboxylase (EC 4.1.1.37). Genes: D915_009272 (A0A4E0QZV0)
  uroporphyrinogen III + 4 H(+) = coproporphyrinogen III + 4 CO2 [RHEA:19865]
  uroporphyrinogen I + 4 H(+) = coproporphyrinogen I + 4 CO2 [RHEA:31239]

Not placed at a step:
Other members. Genes: D915_004167 (A0A4E0R836), D915_009486 (A0A4E0RSE1), D915_004517 (A0A4E0RZD2)
